# Cell cycle organisation > DNA replication > elongation > single-stranded-DNA binding RPA complex > component RPA1

Organism: Brassica oleracea
Source: MapMan bin assignment (PLAZA 5.0)

Genes assigned to this bin (6):
BolC7t45528H, BolC9t53717H, BolC3t12936H, BolC9t55651H, BolC7t41345H, BolC2t10676H

Identifier: 13.2.3.5.1
Parent bin: Cell cycle organisation > DNA replication > elongation > single-stranded-DNA binding RPA complex
